Tetrahydrofolate interconversion in Oceanimonas doudoroffii

Class: One-carbon metabolism. Proteins placed by automatic annotation (unreviewed entries).

Member: glycine hydroxymethyltransferase (EC 2.1.2.1). Genes: glyA (B6S08_15530, A0A233RBS1), glyA (B6S08_01380, A0A233RFP7)
  (6R)-5,10-methylene-5,6,7,8-tetrahydrofolate + glycine + H2O = (6S)-5,6,7,8-tetrahydrofolate + L-serine [RHEA:15481]
Member: methylenetetrahydrofolate reductase (NADH) (EC 1.5.1.54); methylenetetrahydrofolate reductase [NAD(P)H] (EC 1.5.1.20). Genes: metF (B6S08_17455, A0A233RAK1)
  (6S)-5-methyl-5,6,7,8-tetrahydrofolate + NAD(+) = (6R)-5,10-methylene-5,6,7,8-tetrahydrofolate + NADH + H(+) [RHEA:19821]
Member: methenyltetrahydrofolate cyclohydrolase (EC 3.5.4.9); methylenetetrahydrofolate dehydrogenase (NADP(+)) (EC 1.5.1.5). Genes: folD (B6S08_05595, A0A233RHV5)
  (6R)-5,10-methenyltetrahydrofolate + H2O = (6R)-10-formyltetrahydrofolate + H(+) [RHEA:23700]
  (6R)-5,10-methylene-5,6,7,8-tetrahydrofolate + NADP(+) = (6R)-5,10-methenyltetrahydrofolate + NADPH [RHEA:22812]
